LPS core biosynthesis in Komagataeibacter sucrofermentans

Class: Bacterial outer membrane biogenesis. Proteins placed by automatic annotation (unreviewed entries).

Member: lipid IVA 3-deoxy-D-manno-octulosonic acid transferase (EC 2.4.99.12). Genes: CFR77_04860 (A0A318QRA1)
  lipid IVA (E. coli) + CMP-3-deoxy-beta-D-manno-octulosonate = alpha-Kdo-(2->6)-lipid IVA (E. coli) + CMP + H(+) [RHEA:28066]
